Pyruvate metabolism in Saccharomyces cerevisiae S288C
Subsystem of ecMitoYeast (mitoYeast-GEM), a genome-scale metabolic model of Saccharomyces cerevisiae S288C. It holds 74 reactions and 43 genes.

1. acetyl-CoA synthetase nuclear (No1)
   acetate [nucleus] + ATP [nucleus] + coenzyme A [nucleus] + 4.4516e-06 holo_prot_P52910 [cytoplasm] -> acetyl-CoA [nucleus] + AMP [nucleus] + diphosphate [nucleus]
   Genes: ACS2

2. homocitrate synthase (No1)
   2-oxoglutarate [nucleus] + acetyl-CoA [nucleus] + H2O [nucleus] + 0.00045021 holo_prot_P48570 [mitochondrion] -> coenzyme A [nucleus] + H+ [nucleus] + homocitrate [nucleus]
   Genes: LYS20

3. aldehyde dehydrogenase (acetylaldehyde, NAD) (No1)
   acetaldehyde + H2O + NAD + 7.7375e-06 holo_prot_P46367 -> acetate + 2 H+ + NADH  (mitochondrion)
   Genes: ALD4

4. acetyl-CoA synthetase (No1)
   acetate [mitochondrion] + ATP [mitochondrion] + coenzyme A [mitochondrion] + 4.4516e-06 holo_prot_Q01574 [mitochondrial membrane] -> acetyl-CoA [mitochondrion] + AMP [mitochondrion] + diphosphate [mitochondrion]
   Genes: ACS1

5. 2-isopropylmalate synthase (arm)
   3-methyl-2-oxobutanoate + acetyl-CoA + H2O -> pmet_r_0025  (mitochondrion)
   Genes: LEU4 or LEU9

6. 2-isopropylmalate synthase (No1)
   2.0143e-05 holo_prot_P06208 + pmet_r_0025 -> 2-isopropylmalate + coenzyme A + H+  (mitochondrion)
   Genes: LEU4

7. 2-isopropylmalate synthase (No2)
   2.0143e-05 holo_prot_Q12166 + pmet_r_0025 -> 2-isopropylmalate + coenzyme A + H+  (mitochondrion)
   Genes: LEU9

8. acetyl-Coa carboxylase (No1)
   acetyl-CoA + ATP + bicarbonate + 2.354e-05 holo_prot_P32874 -> ADP + H+ + malonyl-CoA + phosphate  (mitochondrion)
   Genes: HFA1

9. acetyl-CoA hydrolase (No1)
   acetyl-CoA + H2O + 3.8261e-05 holo_prot_P32316 -> acetate + coenzyme A + H+  (mitochondrion)
   Genes: ACH1

10. succinyl-CoA:acetate CoA transferase (No1)
   acetate + succinyl-CoA + 3.8261e-05 holo_prot_P32316 -> acetyl-CoA + succinate  (mitochondrion)
   Genes: ACH1

11. homocitrate synthase (No1)
   2-oxoglutarate + acetyl-CoA + H2O + 0.00045021 holo_prot_Q12122 -> coenzyme A + H+ + homocitrate  (mitochondrion)
   Genes: LYS21

12. succinyl-CoA:acetate CoA transferase (reversible) (No1)
   acetyl-CoA + succinate + 3.8261e-05 holo_prot_P32316 -> acetate + succinyl-CoA  (mitochondrion)
   Genes: ACH1

13. aldehyde dehydrogenase (acetylaldehyde, NADP) (arm)
   acetaldehyde + H2O + NADP(+) -> pmet_r_0175  (mitochondrion)
   Genes: ALD5 or ALD4

14. aldehyde dehydrogenase (acetylaldehyde, NADP) (No1)
   7.7375e-06 holo_prot_P40047 + pmet_r_0175 -> acetate + 2 H+ + NADPH  (mitochondrion)
   Genes: ALD5

15. aldehyde dehydrogenase (acetylaldehyde, NADP) (No2)
   7.7375e-06 holo_prot_P46367 + pmet_r_0175 -> acetate + 2 H+ + NADPH  (mitochondrion)
   Genes: ALD4

16. aldehyde dehydrogenase (indole-3-acetaldehyde, NAD) (No1)
   H2O + indol-3-ylacetaldehyde + NAD + 3.9085e-06 holo_prot_P46367 -> 2 H+ + indole-3-acetate + NADH  (mitochondrion)
   Genes: ALD4

17. aldehyde dehydrogenase (indole-3-acetaldehyde, NADP) (arm)
   H2O + indol-3-ylacetaldehyde + NADP(+) -> pmet_r_0178  (mitochondrion)
   Genes: ALD5 or ALD4

18. aldehyde dehydrogenase (indole-3-acetaldehyde, NADP) (No1)
   3.9085e-06 holo_prot_P40047 + pmet_r_0178 -> 2 H+ + indole-3-acetate + NADPH  (mitochondrion)
   Genes: ALD5

19. aldehyde dehydrogenase (indole-3-acetaldehyde, NADP) (No2)
   3.9085e-06 holo_prot_P46367 + pmet_r_0178 -> 2 H+ + indole-3-acetate + NADPH  (mitochondrion)
   Genes: ALD4

20. Aminobutyraldehyde dehydrogenase (No1)
   4-aminobutanal + H2O + NAD + 3.9085e-06 holo_prot_P46367 -> gamma-aminobutyrate + 2 H+ + NADH  (mitochondrion)
   Genes: ALD4

21. glycine cleavage system (No1)
   L-glycine + NAD + THF + 1.6898e-07 holo_prot_P39726 + 1.6898e-07 holo_prot_P09624 + 1.6898e-07 holo_prot_P48015 + 1.6898e-07 holo_prot_P49095 -> 5,10-methylenetetrahydrofolate + ammonium + carbon dioxide + NADH  (mitochondrion)
   Genes: GCV3 and GCV1 and LPD1 and GCV2

22. hydroxyacylglutathione hydrolase (No1)
   (R)-S-lactoylglutathione + H2O + 2.8374e-07 holo_prot_Q12320 -> (R)-lactate + glutathione + H+  (mitochondrion)
   Genes: GLO4

23. L-lactaldehyde:NADP+ 1-oxidoreductase (arm)
   H+ + methylglyoxal + NADPH -> pmet_r_0688  (cytoplasm)
   Genes: GRE3 or GRE2

24. L-lactaldehyde:NADP+ 1-oxidoreductase (No1)
   1.0443e-06 holo_prot_P38715 + pmet_r_0688 -> (S)-lactaldehyde + NADP(+)  (cytoplasm)
   Genes: GRE3

25. aldehyde dehydrogenase (acetaldehyde, NADP) (No1)
   acetaldehyde + H2O + NADP(+) + 1.2626e-05 holo_prot_P54115 -> acetate + 2 H+ + NADPH  (cytoplasm)
   Genes: ALD6

26. acetyl-CoA synthetase (arm)
   acetate + ATP + coenzyme A -> pmet_r_0112  (cytoplasm)
   Genes: ACS1 or ACS2

27. acetyl-CoA synthetase (No1)
   4.4516e-06 holo_prot_Q01574 + pmet_r_0112 -> acetyl-CoA + AMP + diphosphate  (cytoplasm)
   Genes: ACS1

28. 2-isopropylmalate synthase (No1)
   3-methyl-2-oxobutanoate + acetyl-CoA + H2O + 2.0143e-05 holo_prot_P06208 -> 2-isopropylmalate + coenzyme A + H+  (cytoplasm)
   Genes: LEU4

29. acetyl-CoA C-acetyltransferase (No1)
   2 acetyl-CoA + 3.0864e-07 holo_prot_P41338 -> acetoacetyl-CoA + coenzyme A  (cytoplasm)
   Genes: ERG10

30. acetyl-CoA C-acetyltransferase (reversible) (No1)
   acetoacetyl-CoA + coenzyme A + 5.5556e-11 holo_prot_P41338 -> 2 acetyl-CoA  (cytoplasm)
   Genes: ERG10

31. acetyl-CoA carboxylase, reaction (No1)
   acetyl-CoA + ATP + bicarbonate + 8.5022e-06 holo_prot_Q00955 -> ADP + H+ + malonyl-CoA + phosphate  (cytoplasm)
   Genes: ACC1

32. malate synthase (arm)
   acetyl-CoA + glyoxylate + H2O -> pmet_r_0716  (cytoplasm)
   Genes: DAL7 or MLS1

33. malate synthase (No1)
   1.4468e-05 holo_prot_P21826 + pmet_r_0716 -> (S)-malate + coenzyme A + H+  (cytoplasm)
   Genes: DAL7

34. malate dehydrogenase, cytoplasmic (No1)
   (S)-malate + NAD + 1.5432e-05 holo_prot_P22133 -> H+ + NADH + oxaloacetate  (cytoplasm)
   Genes: MDH2

35. phosphoenolpyruvate carboxykinase (No1)
   ATP + oxaloacetate + 4.4803e-06 holo_prot_P10963 -> ADP + carbon dioxide + phosphoenolpyruvate  (cytoplasm)
   Genes: PCK1

36. pyruvate kinase (arm)
   ADP + H+ + phosphoenolpyruvate -> pmet_r_0962  (cytoplasm)
   Genes: CDC19 or PYK2

37. pyruvate kinase (No1)
   1.1973e-06 holo_prot_P00549 + pmet_r_0962 -> ATP + pyruvate  (cytoplasm)
   Genes: CDC19

38. pyruvate carboxylase (arm)
   ATP + bicarbonate + pyruvate -> pmet_r_0958  (cytoplasm)
   Genes: PYC2 or PYC1

39. pyruvate carboxylase (No1)
   4.6296e-06 holo_prot_P32327 + pmet_r_0958 -> ADP + H+ + oxaloacetate + phosphate  (cytoplasm)
   Genes: PYC2

40. malate dehydrogenase, cytoplasmic (reversible) (No1)
   H+ + NADH + oxaloacetate + 3.2413e-08 holo_prot_P22133 -> (S)-malate + NAD  (cytoplasm)
   Genes: MDH2

41. fumarase, cytoplasmic (reversible) (No1)
   (S)-malate + 2.6838e-07 holo_prot_P08417 -> fumarate + H2O  (cytoplasm)
   Genes: FUM1

42. fumarase, cytoplasmic (No1)
   fumarate + H2O + 2.6838e-07 holo_prot_P08417 -> (S)-malate  (cytoplasm)
   Genes: FUM1

43. pyruvate carboxylase (No2)
   4.6296e-06 holo_prot_P11154 + pmet_r_0958 -> ADP + H+ + oxaloacetate + phosphate  (cytoplasm)
   Genes: PYC1

44. pyruvate kinase (No2)
   1.1973e-06 holo_prot_P52489 + pmet_r_0962 -> ATP + pyruvate  (cytoplasm)
   Genes: PYK2

45. malate synthase (No2)
   1.4468e-05 holo_prot_P30952 + pmet_r_0716 -> (S)-malate + coenzyme A + H+  (cytoplasm)
   Genes: MLS1

46. acetyl-CoA synthetase (No2)
   4.4516e-06 holo_prot_P52910 + pmet_r_0112 -> acetyl-CoA + AMP + diphosphate  (cytoplasm)
   Genes: ACS2

47. aldehyde dehydrogenase (indole-3-acetaldehyde, NADP) (No1)
   H2O + indol-3-ylacetaldehyde + NADP(+) + 1.2626e-05 holo_prot_P54115 -> 2 H+ + indole-3-acetate + NADPH  (cytoplasm)
   Genes: ALD6

48. L-lactaldehyde:NADP+ 1-oxidoreductase (No2)
   7.5689e-05 holo_prot_Q12068 + pmet_r_0688 -> (S)-lactaldehyde + NADP(+)  (cytoplasm)
   Genes: GRE2

49. malate synthase (No1)
   acetyl-CoA [peroxisome] + glyoxylate [peroxisome] + H2O [peroxisome] + 1.4468e-05 holo_prot_P30952 [cytoplasm] -> (S)-malate [peroxisome] + coenzyme A [peroxisome] + H+ [peroxisome]
   Genes: MLS1

50. malate dehydrogenase, peroxisomal (No1)
   (S)-malate [peroxisome] + NAD [peroxisome] + 1.5432e-05 holo_prot_P32419 [cytoplasm] -> H+ [peroxisome] + NADH [peroxisome] + oxaloacetate [peroxisome]
   Genes: MDH3

51. malate dehydrogenase, peroxisomal (reversible) (No1)
   H+ [peroxisome] + NADH [peroxisome] + oxaloacetate [peroxisome] + 3.2413e-08 holo_prot_P32419 [cytoplasm] -> (S)-malate [peroxisome] + NAD [peroxisome]
   Genes: MDH3

52. tetrahydrofolate aminomethyltransferase (No1)
   5,10-methenyl-THF + H2O + 1.6898e-07 holo_prot_P39726 + 1.6898e-07 holo_prot_P09624 + 1.6898e-07 holo_prot_P48015 + 1.6898e-07 holo_prot_P49095 -> 5-formyltetrahydrofolic acid + H+  (mitochondrion)
   Genes: GCV3 and GCV1 and LPD1 and GCV2

53. (R)-lactate:ferricytochrome-c 2-oxidoreductase (arm)
   (R)-lactate [cytoplasm] + 2 ferricytochrome c [mitochondrion] -> pmet_r_0001 [cytoplasm]
   Genes: (DLD3 and CYC1) or (DLD3 and CYC7)

54. (R)-lactate:ferricytochrome-c 2-oxidoreductase (No1)
   1.8519e-07 holo_prot_P39976 [cytoplasm] + 1.8519e-07 holo prot P00044 [mitochondrial intermembrane space] + pmet_r_0001 [cytoplasm] -> 2 ferrocytochrome c [mitochondrion] + pyruvate [cytoplasm]
   Genes: DLD3 and CYC1

55. (R)-lactate:ferricytochrome-c 2-oxidoreductase (No2)
   1.8519e-07 holo_prot_P39976 [cytoplasm] + 1.8519e-07 holo prot P00045 [mitochondrial intermembrane space] + pmet_r_0001 [cytoplasm] -> 2 ferrocytochrome c [mitochondrion] + pyruvate [cytoplasm]
   Genes: DLD3 and CYC7

56. fumarase (No1)
   fumarate + H2O + 2.6838e-07 holo_prot_P08417 -> (S)-malate  (mitochondrion)
   Genes: FUM1

57. malate dehydrogenase (No1)
   (S)-malate + NAD + 1.4589e-06 holo_prot_P17505 -> H+ + NADH + oxaloacetate  (mitochondrion)
   Genes: MDH1

58. malate dehydrogenase (reversible) (No1)
   H+ + NADH + oxaloacetate + 1.4589e-06 holo_prot_P17505 -> (S)-malate + NAD  (mitochondrion)
   Genes: MDH1

59. malic enzyme (NAD) (No1)
   (S)-malate + NAD + 2.073e-06 holo_prot_P36013 -> carbon dioxide + NADH + pyruvate  (mitochondrion)
   Genes: MAE1

60. pyruvate dehydrogenase (No1)
   coenzyme A + NAD + pyruvate + 3.9739e-06 holo_prot_P12695 + 3.9739e-06 holo_prot_P09624 + 3.9739e-06 holo_prot_P16387 + 3.9739e-06 holo_prot_P16451 + 3.9739e-06 holo_prot_P32473 -> acetyl-CoA + carbon dioxide + NADH  (mitochondrion)
   Genes: PDB1 and PDA1 and LPD1 and PDX1 and LAT1

61. malic enzyme (NADP) (No1)
   (S)-malate + NADP(+) + 2.073e-06 holo_prot_P36013 -> carbon dioxide + NADPH + pyruvate  (mitochondrion)
   Genes: MAE1

62. fumarase (reversible) (No1)
   (S)-malate + 2.6838e-07 holo_prot_P08417 -> fumarate + H2O  (mitochondrion)
   Genes: FUM1

63. glycine-cleavage complex (lipoamide) (No1)
   H+ + L-glycine + lipoamide + 4.2801e-07 holo_prot_P39726 + 4.2801e-07 holo_prot_P09624 + 4.2801e-07 holo_prot_P48015 + 4.2801e-07 holo_prot_P49095 -> carbon dioxide + S(8)-aminomethyldihydrolipoamide  (mitochondrion)
   Genes: GCV3 and GCV1 and LPD1 and GCV2

64. glycine-cleavage system (lipoamide) (No1)
   S(8)-aminomethyldihydrolipoamide + THF + 1.6898e-07 holo_prot_P39726 + 1.6898e-07 holo_prot_P09624 + 1.6898e-07 holo_prot_P48015 + 1.6898e-07 holo_prot_P49095 -> 5,10-methylenetetrahydrofolate + ammonium + dihydrolipoamide  (mitochondrion)
   Genes: GCV3 and GCV1 and LPD1 and GCV2

65. glycine-cleavage complex (lipoamide) (arm)
   dihydrolipoamide + NAD -> pmet_r_0505  (mitochondrion)
   Genes: (GCV3 and GCV1 and LPD1 and GCV2) or (KGD2 and LPD1 and KGD1)

66. glycine-cleavage complex (lipoamide) (No1)
   3.0899e-07 holo_prot_P39726 + 3.0899e-07 holo_prot_P09624 + 3.0899e-07 holo_prot_P48015 + 3.0899e-07 holo_prot_P49095 + pmet_r_0505 -> H+ + lipoamide + NADH  (mitochondrion)
   Genes: GCV3 and GCV1 and LPD1 and GCV2

67. oxoglutarate dehydrogenase (lipoamide) (No1)
   2-oxoglutarate + H+ + lipoamide + 4.996e-06 holo_prot_P19262 + 4.996e-06 holo_prot_P09624 + 4.996e-06 holo_prot_P20967 -> carbon dioxide + S(8)-succinyldihydrolipoamide  (mitochondrion)
   Genes: KGD2 and LPD1 and KGD1

68. oxoglutarate dehydrogenase (dihydrolipoamide S-succinyltransferase) (No1)
   coenzyme A + S(8)-succinyldihydrolipoamide + 4.996e-06 holo_prot_P19262 + 4.996e-06 holo_prot_P09624 + 4.996e-06 holo_prot_P20967 -> dihydrolipoamide + succinyl-CoA  (mitochondrion)
   Genes: KGD2 and LPD1 and KGD1

69. glycine-cleavage complex (lipoamide) (No2)
   9.992e-06 holo_prot_P19262 + 9.992e-06 holo_prot_P09624 + 9.992e-06 holo_prot_P20967 + pmet_r_0505 -> H+ + lipoamide + NADH  (mitochondrion)
   Genes: KGD2 and LPD1 and KGD1

70. glycine-cleavage complex (lipoylprotein) (No1)
   H+ + L-glycine + lipoylprotein + 1.6898e-07 holo_prot_P39726 + 1.6898e-07 holo_prot_P09624 + 1.6898e-07 holo_prot_P48015 + 1.6898e-07 holo_prot_P49095 -> carbon dioxide + S(8)-aminomethyldihydrolipoylprotein  (mitochondrion)
   Genes: GCV3 and GCV1 and LPD1 and GCV2

71. glycine-cleavage complex (lipoylprotein) (No1)
   S(8)-aminomethyldihydrolipoylprotein + THF + 1.6898e-07 holo_prot_P39726 + 1.6898e-07 holo_prot_P09624 + 1.6898e-07 holo_prot_P48015 + 1.6898e-07 holo_prot_P49095 -> 5,10-methylenetetrahydrofolate + ammonium + dihydrolipoylprotein  (mitochondrion)
   Genes: GCV3 and GCV1 and LPD1 and GCV2

72. glycine-cleavage complex (lipoylprotein) (No1)
   dihydrolipoylprotein + NAD + 1.6898e-07 holo_prot_P39726 + 1.6898e-07 holo_prot_P09624 + 1.6898e-07 holo_prot_P48015 + 1.6898e-07 holo_prot_P49095 -> H+ + lipoylprotein + NADH  (mitochondrion)
   Genes: GCV3 and GCV1 and LPD1 and GCV2

73. hydroxyacylglutathione hydrolase (No1)
   (R)-S-lactoylglutathione + H2O + 2.8374e-07 holo_prot_Q05584 -> (R)-lactate + glutathione + H+  (cytoplasm)
   Genes: GLO2

74. lactoylglutathione lyase (No1)
   glutathione + methylglyoxal + 1.5263e-07 holo_prot_P50107 -> (R)-S-lactoylglutathione  (cytoplasm)
   Genes: GLO1